L-methionine biosynthesis via salvage pathway in Mesorhizobium muleiense

Class: Amino-acid biosynthesis. Proteins placed by automatic annotation (unreviewed entries).

Sub-pathway: L-methionine from S-methyl-5-thio-alpha-D-ribose 1-phosphate
Step 1 of 6: S-methyl-5-thioribose-1-phosphate isomerase (EC 5.3.1.23). Genes: mtnA (SAMN05428953_12720, A0A1G9HEH8)
  5-(methylsulfanyl)-alpha-D-ribose 1-phosphate = 5-(methylsulfanyl)-D-ribulose 1-phosphate [RHEA:19989]
  5-deoxy-alpha-D-ribose 1-phosphate = 5-deoxy-D-ribulose 1-phosphate [RHEA:61296]
